# RNA processing > RNA modification > mRNA methylation > adenosine N6-methylation > adenosine N6-methyltransferase complex > regulatory component VIR

Organism: Helianthus annuus
Source: MapMan bin assignment (PLAZA 5.0)

Genes assigned to this bin (1):
- HanXRQChr13g0398531

Identifier: 16.5.8.1.1.4
Parent bin: RNA processing > RNA modification > mRNA methylation > adenosine N6-methylation > adenosine N6-methyltransferase complex
